Organism: Zostera marina
Source: ZmarinaCyc enzyme list, placed on PMN pathways by enzyme name (computationally predicted pathway/genome database)

Reactions in order:
1. ATP + L-methionine + H2O => S-adenosyl-L-methionine + phosphate + diphosphate (EC 2.5.1.6)
   enzyme: methionine adenosyltransferase, encoded by Zosma01g12280, Zosma04g26690, Zosma07g00490

Genes (3): Zosma01g12280, Zosma04g26690, Zosma07g00490

Pathway name: S-adenosyl-L-methionine biosynthesis

Identifier: SAM-PWY
Synonyms: S-adenosylmethionine biosynthesis
Pathway class: S-adenosyl-L-methionine Biosynthesis
Part of: L-methionine salvage cycle I (bacteria and plants); L-methionine salvage cycle II (plants)
Linked pathways: L-methionine -> L-methionine biosynthesis I
Evidence in the reference record: experimental

Summary (from the reference record of this pathway):
The biosynthesis of S-adenosylmethionine (SAM), an important methyl donor, is from methionine. The condensation of methionine and ATP results in a positively charged and thus active sulfonium ion in SAM, and consequently the bounded methyl group can be easily transferred to methyl acceptors.
